1,4-dihydroxy-2-naphthoate biosynthesis in Orlajensenia leifsoniae

Class: Quinol/quinone metabolism. Proteins placed by automatic annotation (unreviewed entries).

Sub-pathway: 1,4-dihydroxy-2-naphthoate from chorismate
Step 2 of 7: 2-succinyl-5-enolpyruvyl-6-hydroxy-3-cyclohexene-1-carboxylic-acid synthase (EC 2.2.1.9). Genes: menD (E4M00_08225, A0A4Y9QZN7)
  isochorismate + 2-oxoglutarate + H(+) = 5-enolpyruvoyl-6-hydroxy-2-succinyl-cyclohex-3-ene-1-carboxylate + CO2 [RHEA:25593]
Step 4 of 7: o-succinylbenzoate synthase (EC 4.2.1.113). Genes: menC (E4M00_08255, A0A4Y9R0P2)
  (1R,6R)-6-hydroxy-2-succinyl-cyclohexa-2,4-diene-1-carboxylate = 2-succinylbenzoate + H2O [RHEA:10196]
Step 6 of 7: 1,4-dihydroxy-2-naphthoyl-CoA synthase (EC 4.1.3.36). Genes: menB (E4M00_08250, A0A4Y9QZX4)
  2-succinylbenzoyl-CoA + H(+) = 1,4-dihydroxy-2-naphthoyl-CoA + H2O [RHEA:26562]

Not placed at a step:
Other members. Genes: menC (E4M00_12675, A0A4Y9R0D5)
